Pathway: Methane metabolism - Companilactobacillus heilongjiangensis
KEGG pathway lhi00680
Organism: Companilactobacillus heilongjiangensis (Prokaryotes > Bacteria > Bacilli > Companilactobacillus)
Projected from a reference pathway through KEGG orthologs, so not all of it need apply to this organism.
Class: Metabolism > Energy metabolism

Methane is metabolized principally by methanotrophs and methanogens in the global carbon cycle. Methanotrophs consume methane as the only source of carbon, while methanogens produce methane as a metabolic byproduct. Methylotrophs, which are microorganisms that can obtain energy for growth by oxidizing one-carbon compounds, such as methanol and methane, are situated between methanotrophs and methanogens. Methanogens can obtain energy for growth by converting a limited number of substrates to methane under anaerobic conditions. Three types of methanogenic pathways are known: CO2 to methane, methanol to methane, and acetate to methane. Methanogens use 2-mercaptoethanesulfonate (CoM; coenzyme M) as the terminal methyl carrier in methanogenesis and have four enzymes for CoM biosynthesis. Coenzyme B-Coenzyme M heterodisulfide reductase (Hdr), requiring for the final reaction steps of methanogenic pathway, is divided into two types: cytoplasmic HdrABC in most methanogens and membrane-bound HdrED in Methanosarcina species. In methanotrophs and methyltrophs methane is oxidized to form formaldehyde, which is at the diverging point for further oxidation to CO2 for energy source and assimilation for biosynthesis. There are three pathways that convert formaldehyde to C2 or C3 compounds: serine pathway, ribulose monophosphate pathway, and xylulose monophosphate pathway. The first two pathways are found in prokaryotes and the third is found in yeast. As a special case of methylotrophs, various amines can be used as carbon sources in trimethylamine metabolism.

## Serine biosynthesis, glycerate-3P => serine (module M00020, partly present)
1. 3-Phospho-D-glycerate => 3-Phosphonooxypyruvate. 3-Phospho-D-glycerate + NAD+ <=> 3-Phosphonooxypyruvate + NADH + H+ (R01513, EC 1.1.1.95). Catalysed by D-3-phosphoglycerate dehydrogenase / 2-oxoglutarate reductase: JP39_01375, JP39_06735.
2. 3-Phosphonooxypyruvate => O-Phospho-L-serine. O-Phospho-L-serine + 2-Oxoglutarate <=> 3-Phosphonooxypyruvate + L-Glutamate (R04173, EC 2.6.1.52). Catalysed by phosphoserine aminotransferase: JP39_06740.
3. O-Phospho-L-serine => L-Serine. Reaction R00582. No gene is listed for this step.

## Formaldehyde assimilation, ribulose monophosphate pathway (module M00345, partly present)
1. D-Ribulose 5-phosphate + Formaldehyde => D-arabino-Hex-3-ulose 6-phosphate. Reaction R05338. No gene is listed for this step.
2. D-arabino-Hex-3-ulose 6-phosphate => D-Fructose 6-phosphate. Reaction R05339. No gene is listed for this step.
3. D-Fructose 6-phosphate => D-Fructose 1,6-bisphosphate. ATP + D-Fructose 6-phosphate <=> ADP + D-Fructose 1,6-bisphosphate (R00756, EC 2.7.1.11). Catalysed by 6-phosphofructokinase 1: JP39_05380.
4. D-Fructose 1,6-bisphosphate <=> D-Glyceraldehyde 3-phosphate. D-Fructose 1,6-bisphosphate <=> Glycerone phosphate + D-Glyceraldehyde 3-phosphate (R01068, EC 4.1.2.13). Catalysed by fructose-bisphosphate aldolase, class II: JP39_08810, JP39_10900.

## Further reactions
Glycine => L-Serine. 5,10-Methylenetetrahydrofolate + Glycine + H2O <=> Tetrahydrofolate + L-Serine (R00945, EC 2.1.2.1). Catalysed by glycine hydroxymethyltransferase: glyA (JP39_04280).
2-Phospho-D-glycerate <=> Phosphoenolpyruvate. 2-Phospho-D-glycerate <=> Phosphoenolpyruvate + H2O (R00658, EC 4.2.1.11). Catalysed by enolase 1/2/3: eno (JP39_07855).
Acetate <=> Acetyl phosphate. ATP + Acetate <=> ADP + Acetyl phosphate (R00315, EC 2.7.2.1). Catalysed by acetate kinase: JP39_03210, JP39_11955, JP39_12030.
Acetyl phosphate <=> Acetyl-CoA. Acetyl-CoA + Orthophosphate <=> CoA + Acetyl phosphate (R00230, EC 2.3.1.8). Catalysed by phosphate acetyltransferase: eutD (JP39_03095).
D-Fructose 1,6-bisphosphate => D-Fructose 6-phosphate. D-Fructose 1,6-bisphosphate + H2O <=> D-Fructose 6-phosphate + Orthophosphate (R00762, EC 3.1.3.11). Catalysed by fructose-1,6-bisphosphatase III: JP39_00640, JP39_10305.
L-Serine => 5,10-Methylenetetrahydromethanopterin. L-Serine + 5,6,7,8-Tetrahydromethanopterin <=> 5,10-Methylenetetrahydromethanopterin + Glycine + H2O (R09099, EC 2.1.2.1). Catalysed by glycine hydroxymethyltransferase: glyA.
2-Phospho-D-glycerate <=> 3-Phospho-D-glycerate (R01518, EC 5.4.2.11). Catalysed by 2,3-bisphosphoglycerate-dependent phosphoglycerate mutase: JP39_02340, gpmA (JP39_09565).
